Starch and sucrose metabolism - Acidihalobacter ferrooxydans
KEGG pathway afy00500
Organism: Acidihalobacter ferrooxydans (Prokaryotes > Bacteria > other Gammaproteobacteria > Acidihalobacter)
Derived from the reference map by orthology, which does not show that the pathway is active here.
Class: Metabolism > Carbohydrate metabolism

Glycogen biosynthesis, glucose-1P => glycogen/starch (module M00854, complete in this genome)
1. D-Glucose 1-phosphate => UDP-glucose. UTP + D-Glucose 1-phosphate <=> Diphosphate + UDP-glucose (R00289, EC 2.7.7.9). Catalysed by UTP--glucose-1-phosphate uridylyltransferase: BW247_10835.
2. UDP-glucose => Amylose. Reaction R00292. No gene is listed for this step.
3. From the substrate of step 1: D-Glucose 1-phosphate => ADP-glucose. ATP + D-Glucose 1-phosphate <=> Diphosphate + ADP-glucose (R00948, EC 2.7.7.27). Catalysed by glucose-1-phosphate adenylyltransferase: BW247_09040.
4. ADP-glucose => Amylose. ADP-glucose + Amylose <=> ADP + Amylose (R02421, EC 2.4.1.21). Catalysed by starch synthase: BW247_02430.
5. Amylose <=> Starch (R02110, EC 2.4.1.18). Catalysed by 1,4-alpha-glucan branching enzyme: BW247_09045.

Glycogen degradation, glycogen => glucose-6P (module M00855, partly present)
1. Starch => D-Glucose 1-phosphate. Starch + Orthophosphate <=> Amylose + D-Glucose 1-phosphate (R02111, EC 2.4.1.1). Catalysed by glycogen phosphorylase: BW247_04505, BW247_14735; 4-alpha-glucanotransferase: BW247_09030.
2. D-Glucose 1-phosphate <=> D-Glucose 6-phosphate (R08639, EC 5.4.2.2). Catalysed by phosphoglucomutase: BW247_05855; phosphomannomutase / phosphoglucomutase: BW247_12925.

Further reactions
* Starch => Maltodextrin. Starch + n H2O <=> (n+1) Maltodextrin (R11261, EC 3.2.1.68). Catalysed by isoamylase: BW247_03810.
* D-Glucose 1-phosphate => CDP-glucose. CTP + D-Glucose 1-phosphate <=> Diphosphate + CDP-glucose (R00956, EC 2.7.7.33). Catalysed by glucose-1-phosphate cytidylyltransferase: BW247_10535.
* D-Glucose => D-Glucose 6-phosphate. ATP + D-Glucose <=> ADP + D-Glucose 6-phosphate (R00299, EC 2.7.1.2). Catalysed by glucokinase: BW247_14345.
* D-Glucose 6-phosphate <=> D-Fructose 6-phosphate (R00771, EC 5.3.1.9). Catalysed by glucose-6-phosphate isomerase: BW247_02440.
* Starch => D-Glucose. Starch + H2O <=> D-Glucose + Starch (R01790, EC 3.2.1.3). Catalysed by glucoamylase: BW247_11135.
* Maltose => D-Glucose. Maltose + H2O <=> 2 D-Glucose (R00028, EC 3.2.1.20). Catalysed by alpha-glucosidase: BW247_15660.
* Maltose => D-Glucose + Amylose. Amylose + n D-Glucose <=> n Maltose (R05196, EC 2.4.1.25). Catalysed by 4-alpha-glucanotransferase: BW247_09030.
* Dextrin => D-Glucose. Dextrin + H2O <=> D-Glucose + Dextrin (R01791, EC 3.2.1.3). Catalysed by glucoamylase: BW247_11135.
* UDP-glucose => Sucrose 6'-phosphate. UDP-glucose + D-Fructose 6-phosphate <=> UDP + Sucrose 6'-phosphate (R00766, EC 2.4.1.14). Catalysed by sucrose-phosphate synthase: BW247_12635.
* Sucrose => D-Glucose + D-Fructose. Sucrose + H2O <=> D-Fructose + D-Glucose (R00801, EC 3.2.1.20, 3.2.1.26). Catalysed by alpha-glucosidase: BW247_15660; beta-fructofuranosidase: BW247_13515.
* D-Fructose => D-Fructose 6-phosphate. ATP + D-Fructose <=> ADP + D-Fructose 6-phosphate (R00760, EC 2.7.1.4). Catalysed by fructokinase: BW247_12630.
* Sucrose 6-phosphate => D-Fructose + D-Glucose 6-phosphate. Sucrose 6-phosphate + H2O <=> D-Fructose + D-Glucose 6-phosphate (R03921, EC 3.2.1.26). Catalysed by beta-fructofuranosidase: BW247_13515.
* Sucrose => D-Fructose + Amylose. Sucrose + Amylose <=> D-Fructose + Amylose (R01823, EC 2.4.1.4). Catalysed by amylosucrase: BW247_02015.

Modules complete in this genome
* Glycogen biosynthesis, glucose-1P => glycogen/starch (M00854)
